Solute transport > channels > mechanosensitive ion channel (Piezo)
Tarenaya hassleriana, MapMan bin assignment (PLAZA 5.0)

Identifier: 24.3.17
Parent bin: Solute transport > channels

Genes assigned to this bin (1):
- THA.LOC104802222
